Myo-inositol degradation into D-glucuronate in Galbula dea

Class: Polyol metabolism. Proteins placed by automatic annotation (unreviewed entries).

Sub-pathway: D-glucuronate from myo-inositol
Step 1 of 1: inositol oxygenase (EC 1.13.99.1). Genes: Miox (GALDEA_R13231, A0A7K9SG50)
  myo-inositol + O2 = D-glucuronate + H2O + H(+) [RHEA:23696]
